Organism: Homo sapiens

Predicted complexes listed under this subunit:
[this subunit], EPHA10 [hu.MAP2]

Subunit: EPHA7